Protein biosynthesis > organelle machinery > mitochondrial ribosome > small ribosomal subunit proteome > component mtRPS4
Daucus carota, MapMan bin assignment (PLAZA 5.0)

Identifier: 17.7.1.2.3
Parent bin: Protein biosynthesis > organelle machinery > mitochondrial ribosome > small ribosomal subunit proteome

Genes assigned to this bin (1):
- DCAR_032455
